Hopanoid biosynthesis in Streptosporangium album

Class: Secondary metabolite biosynthesis. Proteins placed by automatic annotation (unreviewed entries).

Other members. Genes: FHR32_008468 (A0A7W7S551)
